A KEGG organism pathway
Organism: Paenibacillus chitinolyticus (Prokaryotes > Bacteria > Bacilli > Paenibacillus)
The steps and any description are KEGG's general ones. This genome's genes are matched to them by orthology.

## Genes
- mfd (PC41400_03145): transcription-repair coupling factor [K03723; EC 5.6.2.4]
- PC41400_02840: excinuclease ABC subunit UvrA [K03701]
- uvrA (PC41400_19540): excinuclease ABC subunit
- PC41400_02835: excinuclease ABC subunit UvrB [K03702]
- PC41400_01085: DNA helicase UvrC [K03703]
- PC41400_25430: excinuclease ABC subunit UvrC [K03703]
- pcrA (PC41400_02960): DNA helicase PcrA [K03657; EC 5.6.2.4]
- PC41400_13655: helicase [K03657; EC 5.6.2.4]
- PC41400_20770: DNA helicase UvrD [K03657; EC 5.6.2.4]
- PC41400_26430: DNA helicase UvrD [K03657; EC 5.6.2.4]
- PC41400_09470: DNA polymerase I [K02335; EC 2.7.7.7]
- PC41400_02965: NAD-dependent DNA ligase LigA [K01972; EC 6.5.1.2]
- PC41400_22215: helicase [K10843; EC 5.6.2.4]
- PC41400_00605: ATP-dependent DNA helicase [K10844; EC 5.6.2.3]

This pathway is Nucleotide excision repair - Paenibacillus chitinolyticus.
KEGG pathway pchi03420
Class: Genetic Information Processing > Replication and repair
